Pathway: Galactose metabolism - Citrobacter werkmanii
KEGG pathway cwe00052
Organism: Citrobacter werkmanii (Prokaryotes > Bacteria > Enterobacteria > Citrobacter)
The steps and any description are KEGG's general ones. This genome's genes are matched to them by orthology.
Class: Metabolism > Carbohydrate metabolism

## Galactose degradation, Leloir pathway, galactose => alpha-D-glucose-1P (module M00632, complete in this genome)
1. D-Galactose <=> alpha-D-Galactose (R10619, EC 5.1.3.3). Catalysed by aldose 1-epimerase: CO701_21350, galM (CO701_15015).
2. alpha-D-Galactose => alpha-D-Galactose 1-phosphate. ATP + alpha-D-Galactose <=> ADP + alpha-D-Galactose 1-phosphate (R01092, EC 2.7.1.6). Catalysed by galactokinase: CO701_15010.
3. alpha-D-Galactose 1-phosphate + UDP-glucose <=> UDP-alpha-D-galactose + D-Glucose 1-phosphate. UDP-glucose + alpha-D-Galactose 1-phosphate <=> D-Glucose 1-phosphate + UDP-alpha-D-galactose (R00955, EC 2.7.7.12). Catalysed by UDPglucose--hexose-1-phosphate uridylyltransferase: CO701_15005.
4. UDP-alpha-D-galactose <=> UDP-glucose. UDP-glucose <=> UDP-alpha-D-galactose (R00291, EC 5.1.3.2). Catalysed by UDP-glucose 4-epimerase: galE (CO701_04280), galE (CO701_15000).

## Further reactions
D-Tagatose 6-phosphate <=> D-Tagatose 1,6-bisphosphate. D-Tagatose 6-phosphate + ATP <=> D-Tagatose 1,6-bisphosphate + ADP (R03236, EC 2.7.1.11). Catalysed by 6-phosphofructokinase 1: pfkA (CO701_21130); 6-phosphofructokinase 2: CO701_11640.
D-Tagatose 1,6-bisphosphate <=> Glycerone phosphate + D-Glyceraldehyde 3-phosphate (R01069, EC 4.1.2.40). Catalysed by tagatose 1,6-diphosphate aldolase GatY/KbaY: CO701_00825; D-tagatose-1,6-bisphosphate aldolase subunit GatZ/KbaZ: CO701_00820.
D-Tagatose 6-phosphate <=> D-Tagatose 1,6-bisphosphate. CTP + D-Tagatose 6-phosphate <=> CDP + D-Tagatose 1,6-bisphosphate (R03237, EC 2.7.1.11). Catalysed by 6-phosphofructokinase 1: pfkA; 6-phosphofructokinase 2: CO701_11640.
D-Tagatose 6-phosphate <=> D-Tagatose 1,6-bisphosphate. UTP + D-Tagatose 6-phosphate <=> UDP + D-Tagatose 1,6-bisphosphate (R03238, EC 2.7.1.11). Catalysed by 6-phosphofructokinase 1: pfkA; 6-phosphofructokinase 2: CO701_11640.
D-Tagatose 6-phosphate <=> D-Tagatose 1,6-bisphosphate. ITP + D-Tagatose 6-phosphate <=> IDP + D-Tagatose 1,6-bisphosphate (R03239, EC 2.7.1.11). Catalysed by 6-phosphofructokinase 1: pfkA; 6-phosphofructokinase 2: CO701_11640.
Galactitol => Galactitol 1-phosphate. Galactitol + Protein N(pi)-phospho-L-histidine <=> Galactitol 1-phosphate + Protein histidine (R05570, EC 2.7.1.200). Catalysed by galactitol PTS system EIIA component: CO701_00815; galactitol PTS system EIIB component: CO701_00810; galactitol PTS system EIIC component: CO701_00805.
Galactitol 1-phosphate => D-Tagatose 6-phosphate. Galactitol 1-phosphate + NAD+ <=> D-Tagatose 6-phosphate + NADH + H+ (R05571, EC 1.1.1.251). Catalysed by galactitol-1-phosphate 5-dehydrogenase: CO701_00800.
Lactose => alpha-D-Glucose + D-Galactose. Lactose + H2O <=> alpha-D-Glucose + D-Galactose (R01678, EC 3.2.1.23). Catalysed by beta-galactosidase: lacZ (CO701_17050); evolved beta-galactosidase subunit alpha: CO701_01055; evolved beta-galactosidase subunit beta: CO701_01050.
alpha-D-Glucose <=> alpha-D-Glucose 6-phosphate. ATP + alpha-D-Glucose <=> ADP + alpha-D-Glucose 6-phosphate (R01786, EC 2.7.1.2). Catalysed by glucokinase: CO701_05915.
Galactan => D-Galactose. Galactan + H2O <=> D-Galactose + Galactan (R01105, EC 3.2.1.23). Catalysed by beta-galactosidase: lacZ; beta-galactosidase: CO701_22330.
alpha-D-Galactosyl-(1->3)-1D-myo-inositol <=> D-Galactose + myo-Inositol. alpha-D-Galactosyl-(1->3)-1D-myo-inositol + H2O <=> myo-Inositol + D-Galactose (R01194, EC 3.2.1.22). Catalysed by alpha-galactosidase: CO701_17795.
Raffinose => Sucrose. Raffinose + H2O <=> D-Galactose + Sucrose (R01103, EC 3.2.1.22). Catalysed by alpha-galactosidase: CO701_17795.
Sucrose => D-Glucose + D-Fructose. Sucrose + H2O <=> D-Fructose + D-Glucose (R00801, EC 3.2.1.20, 3.2.1.26). Catalysed by alpha-glucosidase: CO701_16735; beta-fructofuranosidase: CO701_02230.
Raffinose => Melibiose. Raffinose + H2O <=> Melibiose + D-Fructose (R02410, EC 3.2.1.26). Catalysed by beta-fructofuranosidase: CO701_02230.
Melibiose => D-Galactose + D-Glucose. Melibiose + H2O <=> D-Galactose + D-Glucose (R01101, EC 3.2.1.22). Catalysed by alpha-galactosidase: CO701_17795.
Stachyose => D-Galactose + Raffinose. Stachyose + H2O <=> Raffinose + D-Galactose (R03634, EC 3.2.1.22). Catalysed by alpha-galactosidase: CO701_17795.
Stachyose => D-Gal alpha 1->6D-Gal alpha 1->6D-Glucose. Stachyose + H2O <=> D-Gal alpha 1->6D-Gal alpha 1->6D-Glucose + D-Fructose (R03635, EC 3.2.1.26). Catalysed by beta-fructofuranosidase: CO701_02230.
D-Gal alpha 1->6D-Gal alpha 1->6D-Glucose => Melibiose + D-Galactose. D-Gal alpha 1->6D-Gal alpha 1->6D-Glucose + H2O <=> D-Galactose + Melibiose (R05549, EC 3.2.1.22). Catalysed by alpha-galactosidase: CO701_17795.
D-Glucose 1-phosphate <=> UDP-glucose. UTP + D-Glucose 1-phosphate <=> Diphosphate + UDP-glucose (R00289, EC 2.7.7.9). Catalysed by UTP--glucose-1-phosphate uridylyltransferase: galU (CO701_08850), CO701_07755.
D-Glucose 1-phosphate <=> alpha-D-Glucose 6-phosphate (R00959, EC 5.4.2.2). Catalysed by phosphoglucomutase: CO701_15375.
3-beta-D-Galactosyl-sn-glycerol <=> Glycerol + D-Galactose. 3-beta-D-Galactosyl-sn-glycerol + H2O <=> D-Galactose + Glycerol (R01104, EC 3.2.1.22). Catalysed by alpha-galactosidase: CO701_17795.
Epimelibiose <=> D-Mannose + D-Galactose. Epimelibiose + H2O <=> D-Mannose + D-Galactose (R01329, EC 3.2.1.22). Catalysed by alpha-galactosidase: CO701_17795.
Melibiitol <=> D-Sorbitol + D-Galactose. Melibiitol + H2O <=> D-Sorbitol + D-Galactose (R02926, EC 3.2.1.22). Catalysed by alpha-galactosidase: CO701_17795.

## Modules complete in this genome
Galactose degradation, Leloir pathway, galactose => alpha-D-glucose-1P (M00632)
UDP-Gal biosynthesis, Gal => UDP-Gal (M00554)
